EMBL GEMs Bacillus salsus IBRC M10078: Valine, leucine and isoleucine degradation
Organism: Bacillus salsus IBRC M10078
7 reactions and 7 genes.
The model file names no subsystems; reactions are grouped by the subsystem or pathway that their identifiers have in BiGG, VMH, KEGG or MetaCyc, so a group may be only a fragment of its pathway.

- H2O + 2-Methylprop-2-enoyl-CoA => (S)-3-Hydroxyisobutyryl-CoA in the cytosol. 3-hydroxyacyl-CoA dehydratase (3-hydroxyisobutyryl-CoA) (mitochondria) (EC 4.2.1.17), no gene assigned.
- H2O + Trans-2-Methylbut-2-enoyl-CoA <=> (S)-3-Hydroxy-2-methylbutyryl-CoA in the cytosol. 2 Methylprop 2 enoyl CoA  2 Methylbut 2 enoyl CoA (EC 4.2.1.17), encoded by WP_090849058.1.
- Nicotinamide adenine dinucleotide + (S)-3-Hydroxy-2-methylbutyryl-CoA <=> H+ + Nicotinamide adenine dinucleotide - reduced + 2-Methyl-3-acetoacetyl-CoA in the cytosol. 3 hydroxyacyl CoA dehydrogenase  2 Methylacetoacetyl CoA (EC 1.1.1.35), encoded by WP_090858240.1.
- Coenzyme A + 2-Methyl-3-acetoacetyl-CoA => Acetyl-CoA + Propanoyl-CoA in the cytosol. 2-Methylacetyl-CoA thiolase (EC 2.3.1.9), encoded by WP_090858243.1.
- 4-Methyl-2-oxopentanoate + Coenzyme A + Nicotinamide adenine dinucleotide => CO2 + Nicotinamide adenine dinucleotide - reduced + Isovaleryl-CoA in the cytosol. 2-oxoisovalerate dehydrogenase (acylating; 4-methyl-2-oxopentaoate) (EC 1.2.1.25), encoded by WP_090857734.1 and WP_090857737.1 and WP_090857740.1 and WP_090857742.1.
- 3-Methyl-2-oxobutanoate + Coenzyme A + Nicotinamide adenine dinucleotide => CO2 + Nicotinamide adenine dinucleotide - reduced + Isobutyryl-CoA in the cytosol. 2-oxoisovalerate dehydrogenase (acylating; 3-methyl-2-oxobutanoate) (EC 1.2.1.25), encoded by WP_090857734.1 and WP_090857737.1 and WP_090857740.1 and WP_090857742.1.
- (S)-3-Methyl-2-oxopentanoate + Coenzyme A + Nicotinamide adenine dinucleotide => CO2 + Nicotinamide adenine dinucleotide - reduced + 2-Methylbutanoyl-CoA in the cytosol. 2-oxoisovalerate dehydrogenase (acylating; 3-methyl-2-oxopentanoate) (EC 1.2.1.25), encoded by WP_090857734.1 and WP_090857737.1 and WP_090857740.1 and WP_090857742.1.

Genes: WP_090849058.1, WP_090858240.1, WP_090858243.1, WP_090857734.1, WP_090857737.1, WP_090857740.1, WP_090857742.1